MapMan bin: Vesicle trafficking > post-Golgi trafficking > target membrane fusion > membrane fusion complexes > Qc-type SNARE components > Bs14-group component
Species: Cenchrus purpureus
Database: MapMan bin assignment (PLAZA 5.0)
Identifier: 22.3.5.1.4.4
Parent bin: Vesicle trafficking > post-Golgi trafficking > target membrane fusion > membrane fusion complexes > Qc-type SNARE components

Genes assigned to this bin (5):
GWHGAORA061154 GWHGAORA012383 GWHGAORA025837 GWHGAORA037343 GWHGAORA037334
